Proline biosynthesis in Ferroplasma acidarmanus Fer1

Genome GCF_000152265.2 (Thermoplasmatota); 2 of 4 orthologous groups present.

- ProC, Pyrroline-5-carboxylate reductase (COG0345; EC 1.5.1.2): FACI_RS06830 (WP_009887401.1, 261 aa)
  (1) L-proline + NAD(+) = (S)-1-pyrroline-5-carboxylate + NADH + 2 H(+). (2) L-proline + NADP(+) = (S)-1-pyrroline-5-carboxylate + NADPH + 2 H(+)
- OCDMu, Ornithine cyclodeaminase (COG2423; EC 4.3.1.12): FACI_RS00740 (WP_009886171.1, 296 aa), FACI_RS04025 (WP_009886847.1, 296 aa)
  L-ornithine = L-proline + NH4(+)
Not found in this genome: ProB (COG0263), ProA (COG0014)
